# Flagellar assembly - Xenorhabdus nematophila ATCC 19061
KEGG pathway xne02040
Organism: Xenorhabdus nematophila ATCC 19061 (Prokaryotes > Bacteria > Enterobacteria > Xenorhabdus)
Genes are placed on KEGG's reference pathway by orthology. The organism may not use every step.
Class: Cellular Processes > Cell motility

## Genes
- flgA (XNC1_1729): flagellar basal body P-ring formation protein FlgA [K02386]
- flgB (XNC1_1728): flagellar basal-body rod protein FlgB [K02387]
- flgC (XNC1_1727): flagellar basal-body rod protein FlgC [K02388]
- flgD (XNC1_1726): flagellar basal-body rod modification protein FlgD [K02389]
- flgE (XNC1_1725): flagellar hook protein FlgE [K02390]
- flgF (XNC1_1724): flagellar basal-body rod protein FlgF [K02391]
- flgG (XNC1_1723): flagellar basal-body rod protein FlgG [K02392]
- flgH (XNC1_1722): flagellar L-ring protein FlgH [K02393]
- flgI (XNC1_1720): flagellar P-ring protein FlgI [K02394]
- flgJ (XNC1_1719): peptidoglycan hydrolase FlgJ [K02395]
- flgK (XNC1_1718): flagellar hook-associated protein 1 [K02396]
- flgL (XNC1_1717): flagellar hook-associated protein 3 FlgL [K02397]
- flgM (XNC1_1730): negative regulator of flagellin synthesis FlgM [K02398]
- flgN (XNC1_1731): flagellar biosynthesis protein FlgN [K02399]
- flhA (XNC1_1736): flagellar biosynthesis protein FlhA [K02400]
- flhB (XNC1_1737): flagellar biosynthesis protein FlhB [K02401]
- flhC (XNC1_1626): flagellar transcriptional activator FlhC [K02402]
- flhD (XNC1_1627): flagellar transcriptional activator FlhD [K02403]
- fliA (XNC1_1675): RNA polymerase sigma factor FliA [K02405]
- XNC1_1676: flagellin [K02406]
- fliD (XNC1_1677): flagellar hook-associated protein 2 [K02407]
- fliE (XNC1_1682): flagellar hook-basal body complex protein FliE [K02408]
- fliF (XNC1_1683): flagellar M-ring protein FliF [K02409]
- fliG (XNC1_1684): flagellar motor switch protein FliG [K02410]
- fliH (XNC1_1685): flagellar assembly protein FliH [K02411]
- fliI (XNC1_1686): flagellum-specific ATP synthase [K02412; EC 7.4.2.8]
- fliJ (XNC1_1687): flagellar protein FliJ [K02413]
- XNC1_1688: flagellar hook-length control protein FliK [K02414]
- fliL (XNC1_1689): flagellar protein FliL [K02415]
- fliM (XNC1_1690): flagellar motor switch protein FliM [K02416]
- fliN (XNC1_1691): flagellar motor switch protein FliN [K02417]
- fliO (XNC1_1692): flagellar protein FliO/FliZ [K02418]
- fliP (XNC1_1693): flagellar biosynthesis protein FliP [K02419]
- fliQ (XNC1_1694): flagellar biosynthesis protein FliQ [K02420]
- fliR (XNC1_1695): flagellar biosynthesis protein FliR [K02421]
- fliS (XNC1_1678): flagellar secretion chaperone FliS [K02422]
- fliT (XNC1_1679): flagellar protein FliT [K02423]
- fliY (XNC1_0570): L-cystine transport system substrate-binding protein [K02424]
- XNC1_0574: L-cystine transport system substrate-binding protein [K02424]
- fliZ (XNC1_1674): regulator of sigma S factor FliZ [K02425]
- motA (XNC1_1625): chemotaxis protein MotA [K02556]
- motB (XNC1_1624): chemotaxis protein MotB [K02557]
- rpoD (XNC1_4095): RNA polymerase primary sigma factor [K03086]
- rpoN (XNC1_4196): RNA polymerase sigma-54 factor [K03092]
